Renin-angiotensin system - Puma concolor (puma)
KEGG pathway pcoo04614
Organism: Puma concolor (puma) (Eukaryotes > Animals > Mammals > Carnivora)
Genes are placed on KEGG's reference pathway by orthology. The organism may not use every step.
Class: Organismal Systems > Endocrine system

## Interactions and regulation (reference wiring, genes placed by orthology)
  Key: -> activation, -| inhibition, => induced expression, =| repressed expression, --- binding, -+- dissociation, ..> indirect effect, -/- lost interaction, ... state change.
  Angiotensin (1-7) -> MAS1
  REN -> ATP6AP2
  Angiotensin II -> AGTR2; AGTR1
  Angiotensin A -> AGTR2; AGTR1
  Angiotensin IV -> LNPEP
  Angiotensin III -> AGTR2; AGTR1

## Genes
  LNPEP (112860935): leucyl-cystinyl aminopeptidase [K01257; EC 3.4.11.3]
  112864456: LOW QUALITY PROTEIN: angiotensin-converting enzyme-like protein Ace3 [K01283; EC 3.4.15.1]
  ACE (112864597): angiotensin-converting enzyme-like isoform X1 [K01283; EC 3.4.15.1]
  PRCP (112865026): lysosomal Pro-X carboxypeptidase isoform X1 [K01285; EC 3.4.16.2]
  112855266: cathepsin G-like [K01319; EC 3.4.21.20]
  PREP (112862174): prolyl endopeptidase [K01322; EC 3.4.21.26]
  112850833: LOW QUALITY PROTEIN: glandular kallikrein-3, submandibular-like [K01325; EC 3.4.21.35]
  112855448: LOW QUALITY PROTEIN: mast cell protease 4-like [K01329; EC 3.4.21.39]
  112855708: chymase-like [K01329; EC 3.4.21.39]
  REN (112857816): renin [K01380; EC 3.4.23.15]
  MME (112849307): neprilysin [K01389; EC 3.4.24.11]
  NLN (112860305): LOW QUALITY PROTEIN: neurolysin, mitochondrial [K01393; EC 3.4.24.16]
  AGTR1 (112849615): type-1 angiotensin II receptor [K04166]
  AGTR2 (112871108): type-2 angiotensin II receptor [K04167]
  MAS1 (112862573): proto-oncogene Mas [K04303]
  CPA3 (112849552): mast cell carboxypeptidase A isoform X1 [K08780; EC 3.4.17.1]
  ACE2 (112871621): angiotensin-converting enzyme 2 [K09708; EC 3.4.17.23]
  AGT (112851576): LOW QUALITY PROTEIN: angiotensinogen [K09821]
  ANPEP (112855456): LOW QUALITY PROTEIN: aminopeptidase N [K11140; EC 3.4.11.2]
  ENPEP (112858018): glutamyl aminopeptidase [K11141; EC 3.4.11.7]
  CTSA (112869472): lysosomal protective protein [K13289; EC 3.4.16.5]
  ATP6AP2 (112871555): renin receptor [K19514]
